EMBL GEMs Rickettsia rhipicephali str 3 7 female6 CWPP: Transport, Outer Membrane
Organism: Rickettsia rhipicephali str 3 7 female6 CWPP
4 reactions.
The model file names no subsystems; reactions are grouped by the subsystem or pathway that their identifiers have in BiGG, VMH, KEGG or MetaCyc, so a group may be only a fragment of its pathway.

1. Benzoate transport via diffusion (extracellular to periplasm) (BZtex)
   Benzoate [extracellular space] ⇌ Benzoate [periplasm]

2. Fe-enterobactin transport via ton system (extracellular) (FEENTERtonex)
   Fe-enterobactin [extracellular space] + H+ [periplasm] → H+ [cytosol] + Fe-enterobactin [periplasm]

3. KDO(2)-lipid IV A transport via vector (periplasm to extracellular) (K2L4Atex)
   KDO(2)-lipid IV(A) [periplasm] → KDO(2)-lipid IV(A) [extracellular space]

4. Salmochelin S4 Fe III transport via ton system extracellular (SALCHS4FEtonex)
   H+ [periplasm] + Salmochelin-S4-Fe-III [extracellular space] → H+ [cytosol] + Salmochelin-S4-Fe-III [periplasm]